Pathway: Bacterial invasion of epithelial cells - Melitaea cinxia (Glanville fritillary)
KEGG pathway mcix05100
Organism: Melitaea cinxia (Glanville fritillary) (Eukaryotes > Animals > Insects > Lepidoptera)
Derived from the reference map by orthology, which does not show that the pathway is active here.
Class: Human Diseases > Infectious disease: bacterial

## Interactions and regulation (reference wiring, genes placed by orthology)
- Key: -> activation, -| inhibition, => induced expression, =| repressed expression, --- binding, -+- dissociation, ..> indirect effect, -/- lost interaction, ... state change.
- arm is linked to alpha-Cat (relation type not given)
- Src64B -> Cortactin; Fak
- Cortactin -> shi
- mys -> Ilk
- Pi3K21B/Pi3K92E -> Cdc42
- Cdc42 -> 123667142 [WASL]
- 123667142 [WASL] -> Arp2 group (Arp2, Arp3, Arpc5, Arpc4, Arpc3A, Arpc1, Arpc2)
- Arp2 group -> A1/123656991 [ACTB_G1]/123657320 [ACTB_G1]
- Crk -> mbc
- mbc -> Rac1/Mtl/RhoL
- Ced-12 -> mbc
- Rho1 -> A1/123656991 [ACTB_G1]/123657320 [ACTB_G1]
- Vinc -> A1/123656991 [ACTB_G1]/123657320 [ACTB_G1]

## Genes
- arm (123654064): armadillo segment polarity protein [K02105]
- alpha-Cat (123665871): catenin alpha [K05691]
- Pi3K21B (123655842): phosphatidylinositol 3-kinase regulatory subunit gamma [K02649]
- Pi3K92E (123653696): phosphatidylinositol 4,5-bisphosphate 3-kinase catalytic subunit delta isoform [K00922; EC 2.7.1.153]
- Crk (123666594): adapter molecule Crk [K04438]
- mbc (123665135): dedicator of cytokinesis protein 1 [K13708]
- Cdc42 (123668575): cdc42 homolog [K04393]
- Rac1 (123657405): ras-related protein Rac1 [K04392]
- Mtl (123657763): ras-related C3 botulinum toxin substrate 1 [K04392]
- RhoL (123664352): ras-like GTP-binding protein RhoL [K04392]
- 123667142: neural Wiskott-Aldrich syndrome protein-like [K23612]
- Arp2 (123667495): actin-related protein 2 [K17260]
- Arp3 (123661522): actin-related protein 3 [K18584]
- Arpc1 (123659997): actin-related protein 2/3 complex subunit 1A-B [K05757]
- Arpc2 (123660269): actin-related protein 2/3 complex subunit 2 [K05758]
- Arpc3A (123663172): actin-related protein 2/3 complex subunit 3 [K05756]
- Arpc4 (123663771): actin-related protein 2/3 complex subunit 4 [K05755]
- Arpc5 (123669153): actin-related protein 2/3 complex subunit 5-B [K05754]
- 123656991: actin-5C [K05692]
- 123657320: actin, cytoplasmic A3a [K05692]
- A1 (123664493): actin, muscle [K05692]
- Septin1 (123663645): septin-1 [K16942]
- Septin2 (123662601): septin-2 [K16939]
- Cbl (123667503): E3 ubiquitin-protein ligase CBL-B-B [K04707; EC 2.3.2.27]
- Shc (123667710): SHC-transforming protein 1 [K06279]
- shi (123665572): dynamin isoform X1 [K01528; EC 3.6.5.5]
- Chc (123663498): clathrin heavy chain [K04646]
- 123668363: caveolin-3-like [K12959]
- Cortactin (123664031): src substrate cortactin [K06106]
- Src64B (123659634): tyrosine-protein kinase Src64B [K05704; EC 2.7.10.2]
- Fak (123665469): focal adhesion kinase 1 [K05725; EC 2.7.10.2]
- mys (123653575): integrin beta-PS [K05719]
- Ilk (123659631): integrin-linked protein kinase [K06272; EC 2.7.11.1]
- PolZ2 (123670501): mitotic spindle assembly checkpoint protein MAD2B [K13728]
- Ced-12 (123655564): engulfment and cell motility protein 1 [K12366]
- Rho1 (123661508): ras-like GTP-binding protein Rho1 isoform X1 [K04513]
- Vinc (123666538): vinculin [K05700]
